Pathway: One carbon pool by folate - Rathayibacter rathayi
KEGG pathway rry00670
Organism: Rathayibacter rathayi (Prokaryotes > Bacteria > Actinomycetota > Rathayibacter)
Genes are placed on KEGG's reference pathway by orthology. The organism may not use every step.
Class: Metabolism > Metabolism of cofactors and vitamins

C1-unit interconversion, prokaryotes (module M00140, partly present):
Step 1: Tetrahydrofolate <=> 5,10-Methylenetetrahydrofolate. 5,10-Methylenetetrahydrofolate + Glycine + H2O <=> Tetrahydrofolate + L-Serine (R00945, EC 2.1.2.1). Catalysed by glycine hydroxymethyltransferase: C1O28_02335.
Step 2: 5,10-Methylenetetrahydrofolate <=> 5,10-Methenyltetrahydrofolate. 5,10-Methylenetetrahydrofolate + NADP+ <=> 5,10-Methenyltetrahydrofolate + NADPH (R01220, EC 1.5.1.5). Catalysed by methylenetetrahydrofolate dehydrogenase (NADP+) / methenyltetrahydrofolate cyclohydrolase: C1O28_02340.
Step 3: 5,10-Methenyltetrahydrofolate <=> 10-Formyltetrahydrofolate. 5,10-Methenyltetrahydrofolate + H2O <=> 10-Formyltetrahydrofolate + H+ (R01655, EC 3.5.4.9). Catalysed by methylenetetrahydrofolate dehydrogenase (NADP+) / methenyltetrahydrofolate cyclohydrolase: C1O28_02340.
Step 4: 10-Formyltetrahydrofolate <=> Tetrahydrofolate. Reaction R00943. No gene is listed for this step.

Further reactions:
Tetrahydrofolate <=> 5,10-Methylenetetrahydrofolate. [Protein]-S8-aminomethyldihydrolipoyllysine + Tetrahydrofolate <=> Dihydrolipoylprotein + 5,10-Methylenetetrahydrofolate + Ammonia (R04125, EC 2.1.2.10). Catalysed by glycine cleavage system T protein (aminomethyltransferase): gcvT (C1O28_08510).
5,10-Methylenetetrahydrofolate <=> Dihydrofolate. dUMP + 5,10-Methylenetetrahydrofolate <=> Dihydrofolate + dTMP (R02101, EC 2.1.1.45). Catalysed by thymidylate synthase: C1O28_00520.
5,10-Methylenetetrahydrofolate <=> Tetrahydrofolate. 5,10-Methylenetetrahydrofolate + dUMP + NADPH + H+ <=> Tetrahydrofolate + dTMP + NADP+ (R06613, EC 2.1.1.148). Catalysed by thymidylate synthase (FAD): C1O28_04150.
5,10-Methylenetetrahydrofolate => 5-Methyltetrahydrofolate. 5-Methyltetrahydrofolate + NAD+ <=> 5,10-Methylenetetrahydrofolate + NADH + H+ (R07168, EC 1.5.1.54). Catalysed by methylenetetrahydrofolate reductase (NADH): C1O28_09925, C1O28_04230.
5,10-Methenyltetrahydrofolate => Folinic acid. Folinic acid <=> 5,10-Methenyltetrahydrofolate + H2O (R02300, EC 2.1.2.10). Catalysed by glycine cleavage system T protein (aminomethyltransferase): gcvT.
Folinic acid => 5,10-Methenyltetrahydrofolate. ATP + Folinic acid + H+ <=> ADP + Orthophosphate + 5,10-Methenyltetrahydrofolate (R02301, EC 6.3.3.2). Catalysed by 5-formyltetrahydrofolate cyclo-ligase: C1O28_02955.
5,10-Methenyltetrahydrofolate => Tetrahydrofolate. 5'-Phosphoribosylglycinamide + 5,10-Methenyltetrahydrofolate + H2O <=> 5'-Phosphoribosyl-N-formylglycinamide + Tetrahydrofolate (R04326, EC 2.1.2.2). Catalysed by phosphoribosylglycinamide formyltransferase 1: C1O28_02265.
10-Formyltetrahydrofolate => Tetrahydrofolate. 10-Formyltetrahydrofolate + H2O <=> Formate + Tetrahydrofolate (R00944, EC 3.5.1.10). Catalysed by formyltetrahydrofolate deformylase: purU (C1O28_02325).
10-Formyltetrahydrofolate => Tetrahydrofolate. L-Methionyl-tRNA + 10-Formyltetrahydrofolate <=> Tetrahydrofolate + N-Formylmethionyl-tRNA (R03940, EC 2.1.2.9). Catalysed by methionyl-tRNA formyltransferase: C1O28_05370, C1O28_04490.
10-Formyltetrahydrofolate <=> Tetrahydrofolate. 10-Formyltetrahydrofolate + 5'-Phosphoribosylglycinamide <=> Tetrahydrofolate + 5'-Phosphoribosyl-N-formylglycinamide (R04325, EC 2.1.2.2). Catalysed by phosphoribosylglycinamide formyltransferase 1: C1O28_02265.
10-Formyltetrahydrofolate <=> Tetrahydrofolate. 10-Formyltetrahydrofolate + 1-(5'-Phosphoribosyl)-5-amino-4-imidazolecarboxamide <=> Tetrahydrofolate + 1-(5'-Phosphoribosyl)-5-formamido-4-imidazolecarboxamide (R04560, EC 2.1.2.3). Catalysed by phosphoribosylaminoimidazolecarboxamide formyltransferase / IMP cyclohydrolase: purH (C1O28_02270).

Modules complete in this genome:
Glycine cleavage system (M00621)
